Path2Models BMID000000140283: Benzoate degradation
Organism: Listeria ivanovii (strain ATCC BAA-678 / PAM 55)
4 reactions and 4 genes.
The model assigns no subsystems; reactions are grouped by the KEGG pathway of their KEGG reaction, so a group may be only a fragment of its pathway. Arrows are two-way because the pipeline did not curate directions.

reaction | equation | compartment | EC | gene rule | PMID
Acetyl-CoA:acetyl-CoA C-acetyltransferase | CoA + acetoacetyl-CoA(4-) ⇌ 2 acetyl-CoA(4-) | intracellular | 2.3.1.16, 2.3.1.9 | LIV_1373 | -
acetaldehyde:NAD+ oxidoreductase (CoA-acetylating) | H(+) + NADH(2-) + acetyl-CoA(4-) ⇌ CoA + acetaldehyde + NAD(+) | intracellular | 1.2.1.10 | LIV_1600 | -
4-Carboxymuconolactone carboxy-lyase | H(+) + 2-(carboxylatomethyl)-5-oxo-2,5-dihydro-2-furoate(2-) ⇌ CO(2) + 5-oxo-4,5-dihydro-2-furylacetate | intracellular | 4.1.1.44 | LIV_2460 | -
R03966 | (3E)-2-oxohex-3-enedioate ⇌ (3E)-2-oxohex-3-enedioate | intracellular | 5.3.2.-, 5.3.2.6 | LIV_2477 | -